Chondroitin sulfate biosynthesis in Symbiodinium natans

Class: Glycan metabolism. Proteins placed by automatic annotation (unreviewed entries).

Member: protein xylosyltransferase (EC 2.4.2.26). Genes: oxt (SNAT2548_LOCUS1645, A0A812HK31), sqv-6 (SNAT2548_LOCUS13473, A0A812M8E6), oxt (SNAT2548_LOCUS25475, A0A812RZD0), Xylt2 (SNAT2548_LOCUS26975, A0A812SHU4)
  L-seryl-[protein] + UDP-alpha-D-xylose = 3-O-(beta-D-xylosyl)-L-seryl-[protein] + UDP + H(+) [RHEA:50192]
